ecModel (Yeast-Species-GEMs, ec_Saccharomyces_cerevisiae_GEM): Glycerophospholipid metabolism (part 10 of 11)
Organism: Saccharomyces cerevisiae S288C
1191 reactions and 42 genes.

1022. CL (1-18:0, 2-16:1, 3-18:1, 4-16:1) phospholipase (1-position), mitochondrial membrane (No1) (r_2593No1)
   H2O [mitochondrial membrane] + cardiolipin (1-18:0, 2-16:1, 3-18:1, 4-16:1) [mitochondrial membrane] + 1.7253e-06 prot_P53264 [cytoplasm] -> H+ [mitochondrial membrane] + monolysocardiolipin (2-16:1, 3-18:1, 4-16:1) [mitochondrial membrane] + stearate [mitochondrial membrane]
   Genes: CLD1

1023. MLCL (1-18:0, 2-16:1, 4-16:1):PC (1-16:0, 2-18:1) acyltransferase, mitochondrial membrane (reversible) (No1) (r_2752_REVNo1)
   cardiolipin (1-18:0, 2-16:1, 3-18:1, 4-16:1) [mitochondrial membrane] + 1-acylglycerophosphocholine (16:0) [mitochondrial membrane] + 8.2305e-06 prot_Q06510 [cytoplasm] -> monolysocardiolipin (1-18:0, 2-16:1, 4-16:1) [mitochondrial membrane] + phosphatidylcholine (1-16:0, 2-18:1) [mitochondrial membrane]
   Genes: TAZ1

1024. MLCL (1-18:0, 2-16:1, 4-16:1):PC (1-16:0, 2-16:1) acyltransferase, mitochondrial membrane (No1) (r_2748No1)
   monolysocardiolipin (1-18:0, 2-16:1, 4-16:1) [mitochondrial membrane] + phosphatidylcholine (1-16:0, 2-16:1) [mitochondrial membrane] + 8.2305e-06 prot_Q06510 [cytoplasm] -> cardiolipin (1-18:0, 2-16:1, 3-16:1, 4-16:1) [mitochondrial membrane] + 1-acylglycerophosphocholine (16:0) [mitochondrial membrane]
   Genes: TAZ1

1025. CL (1-18:0, 2-16:1, 3-16:1, 4-16:1) phospholipase (1-position), mitochondrial membrane (No1) (r_2591No1)
   H2O [mitochondrial membrane] + cardiolipin (1-18:0, 2-16:1, 3-16:1, 4-16:1) [mitochondrial membrane] + 1.7253e-06 prot_P53264 [cytoplasm] -> H+ [mitochondrial membrane] + monolysocardiolipin (2-16:1, 3-16:1, 4-16:1) [mitochondrial membrane] + stearate [mitochondrial membrane]
   Genes: CLD1

1026. MLCL (1-18:0, 2-16:1, 4-16:1):PC (1-16:0, 2-16:1) acyltransferase, mitochondrial membrane (reversible) (No1) (r_2748_REVNo1)
   cardiolipin (1-18:0, 2-16:1, 3-16:1, 4-16:1) [mitochondrial membrane] + 1-acylglycerophosphocholine (16:0) [mitochondrial membrane] + 8.2305e-06 prot_Q06510 [cytoplasm] -> monolysocardiolipin (1-18:0, 2-16:1, 4-16:1) [mitochondrial membrane] + phosphatidylcholine (1-16:0, 2-16:1) [mitochondrial membrane]
   Genes: TAZ1

1027. MLCL (1-18:0, 2-16:1, 4-16:1):PC (1-16:1, 2-16:1) acyltransferase, mitochondrial membrane (No1) (r_2749No1)
   monolysocardiolipin (1-18:0, 2-16:1, 4-16:1) [mitochondrial membrane] + phosphatidylcholine (1-16:1, 2-16:1) [mitochondrial membrane] + 8.2305e-06 prot_Q06510 [cytoplasm] -> cardiolipin (1-18:0, 2-16:1, 3-16:1, 4-16:1) [mitochondrial membrane] + 1-acylglycerophosphocholine (16:1) [mitochondrial membrane]
   Genes: TAZ1

1028. MLCL (1-18:0, 2-16:1, 4-16:1):PC (1-16:1, 2-16:1) acyltransferase, mitochondrial membrane (reversible) (No1) (r_2749_REVNo1)
   cardiolipin (1-18:0, 2-16:1, 3-16:1, 4-16:1) [mitochondrial membrane] + 1-acylglycerophosphocholine (16:1) [mitochondrial membrane] + 8.2305e-06 prot_Q06510 [cytoplasm] -> monolysocardiolipin (1-18:0, 2-16:1, 4-16:1) [mitochondrial membrane] + phosphatidylcholine (1-16:1, 2-16:1) [mitochondrial membrane]
   Genes: TAZ1

1029. MLCL (1-18:0, 2-16:1, 4-16:1):PC (1-18:0, 2-16:1) acyltransferase, mitochondrial membrane (No1) (r_2750No1)
   monolysocardiolipin (1-18:0, 2-16:1, 4-16:1) [mitochondrial membrane] + phosphatidylcholine (1-18:0, 2-16:1) [mitochondrial membrane] + 8.2305e-06 prot_Q06510 [cytoplasm] -> cardiolipin (1-18:0, 2-16:1, 3-16:1, 4-16:1) [mitochondrial membrane] + 1-acylglycerophosphocholine (18:0) [mitochondrial membrane]
   Genes: TAZ1

1030. MLCL (1-18:0, 2-16:1, 4-16:1):PC (1-18:0, 2-16:1) acyltransferase, mitochondrial membrane (reversible) (No1) (r_2750_REVNo1)
   cardiolipin (1-18:0, 2-16:1, 3-16:1, 4-16:1) [mitochondrial membrane] + 1-acylglycerophosphocholine (18:0) [mitochondrial membrane] + 8.2305e-06 prot_Q06510 [cytoplasm] -> monolysocardiolipin (1-18:0, 2-16:1, 4-16:1) [mitochondrial membrane] + phosphatidylcholine (1-18:0, 2-16:1) [mitochondrial membrane]
   Genes: TAZ1

1031. MLCL (1-18:0, 2-16:1, 4-16:1):PC (1-18:1, 2-16:1) acyltransferase, mitochondrial membrane (No1) (r_2751No1)
   monolysocardiolipin (1-18:0, 2-16:1, 4-16:1) [mitochondrial membrane] + phosphatidylcholine (1-18:1, 2-16:1) [mitochondrial membrane] + 8.2305e-06 prot_Q06510 [cytoplasm] -> cardiolipin (1-18:0, 2-16:1, 3-16:1, 4-16:1) [mitochondrial membrane] + 1-acylglycerophosphocholine (18:1) [mitochondrial membrane]
   Genes: TAZ1

1032. MLCL (1-18:0, 2-16:1, 4-16:1):PC (1-18:1, 2-16:1) acyltransferase, mitochondrial membrane (reversible) (No1) (r_2751_REVNo1)
   cardiolipin (1-18:0, 2-16:1, 3-16:1, 4-16:1) [mitochondrial membrane] + 1-acylglycerophosphocholine (18:1) [mitochondrial membrane] + 8.2305e-06 prot_Q06510 [cytoplasm] -> monolysocardiolipin (1-18:0, 2-16:1, 4-16:1) [mitochondrial membrane] + phosphatidylcholine (1-18:1, 2-16:1) [mitochondrial membrane]
   Genes: TAZ1

1033. MLCL (1-18:0, 2-16:1, 4-16:1):PC (1-16:0, 2-18:1) acyltransferase, mitochondrial membrane (No1) (r_2752No1)
   monolysocardiolipin (1-18:0, 2-16:1, 4-16:1) [mitochondrial membrane] + phosphatidylcholine (1-16:0, 2-18:1) [mitochondrial membrane] + 8.2305e-06 prot_Q06510 [cytoplasm] -> cardiolipin (1-18:0, 2-16:1, 3-18:1, 4-16:1) [mitochondrial membrane] + 1-acylglycerophosphocholine (16:0) [mitochondrial membrane]
   Genes: TAZ1

1034. MLCL (1-18:0, 2-16:1, 4-16:1):PC (1-16:1, 2-18:1) acyltransferase, mitochondrial membrane (reversible) (No1) (r_2753_REVNo1)
   cardiolipin (1-18:0, 2-16:1, 3-18:1, 4-16:1) [mitochondrial membrane] + 1-acylglycerophosphocholine (16:1) [mitochondrial membrane] + 8.2305e-06 prot_Q06510 [cytoplasm] -> monolysocardiolipin (1-18:0, 2-16:1, 4-16:1) [mitochondrial membrane] + phosphatidylcholine (1-16:1, 2-18:1) [mitochondrial membrane]
   Genes: TAZ1

1035. MLCL (1-18:0, 2-16:1, 4-16:1):PC (1-16:1, 2-18:1) acyltransferase, mitochondrial membrane (No1) (r_2753No1)
   monolysocardiolipin (1-18:0, 2-16:1, 4-16:1) [mitochondrial membrane] + phosphatidylcholine (1-16:1, 2-18:1) [mitochondrial membrane] + 8.2305e-06 prot_Q06510 [cytoplasm] -> cardiolipin (1-18:0, 2-16:1, 3-18:1, 4-16:1) [mitochondrial membrane] + 1-acylglycerophosphocholine (16:1) [mitochondrial membrane]
   Genes: TAZ1

1036. MLCL (1-18:0, 2-16:1, 4-16:1):PC (1-18:0, 2-18:1) acyltransferase, mitochondrial membrane (reversible) (No1) (r_2754_REVNo1)
   cardiolipin (1-18:0, 2-16:1, 3-18:1, 4-16:1) [mitochondrial membrane] + 1-acylglycerophosphocholine (18:0) [mitochondrial membrane] + 8.2305e-06 prot_Q06510 [cytoplasm] -> monolysocardiolipin (1-18:0, 2-16:1, 4-16:1) [mitochondrial membrane] + phosphatidylcholine (1-18:0, 2-18:1) [mitochondrial membrane]
   Genes: TAZ1

1037. MLCL (1-18:0, 2-16:1, 4-16:1):PC (1-18:1, 2-18:1) acyltransferase, mitochondrial membrane (No1) (r_2755No1)
   monolysocardiolipin (1-18:0, 2-16:1, 4-16:1) [mitochondrial membrane] + phosphatidylcholine (1-18:1, 2-18:1) [mitochondrial membrane] + 8.2305e-06 prot_Q06510 [cytoplasm] -> cardiolipin (1-18:0, 2-16:1, 3-18:1, 4-16:1) [mitochondrial membrane] + 1-acylglycerophosphocholine (18:1) [mitochondrial membrane]
   Genes: TAZ1

1038. MLCL (1-18:0, 2-16:1, 4-16:1):PC (1-18:1, 2-18:1) acyltransferase, mitochondrial membrane (reversible) (No1) (r_2755_REVNo1)
   cardiolipin (1-18:0, 2-16:1, 3-18:1, 4-16:1) [mitochondrial membrane] + 1-acylglycerophosphocholine (18:1) [mitochondrial membrane] + 8.2305e-06 prot_Q06510 [cytoplasm] -> monolysocardiolipin (1-18:0, 2-16:1, 4-16:1) [mitochondrial membrane] + phosphatidylcholine (1-18:1, 2-18:1) [mitochondrial membrane]
   Genes: TAZ1

1039. MLCL (1-16:1, 2-16:1, 4-18:1):PC (1-18:1, 2-18:1) acyltransferase, mitochondrial membrane (No1) (r_2747No1)
   monolysocardiolipin (1-16:1, 2-16:1, 4-18:1) [mitochondrial membrane] + phosphatidylcholine (1-18:1, 2-18:1) [mitochondrial membrane] + 8.2305e-06 prot_Q06510 [cytoplasm] -> 1-acylglycerophosphocholine (18:1) [mitochondrial membrane] + cardiolipin (1-16:1, 2-16:1, 3-18:1, 4-18:1) [mitochondrial membrane]
   Genes: TAZ1

1040. MLCL (1-16:1, 2-16:1, 4-18:1):PC (1-18:1, 2-18:1) acyltransferase, mitochondrial membrane (reversible) (No1) (r_2747_REVNo1)
   1-acylglycerophosphocholine (18:1) [mitochondrial membrane] + cardiolipin (1-16:1, 2-16:1, 3-18:1, 4-18:1) [mitochondrial membrane] + 8.2305e-06 prot_Q06510 [cytoplasm] -> monolysocardiolipin (1-16:1, 2-16:1, 4-18:1) [mitochondrial membrane] + phosphatidylcholine (1-18:1, 2-18:1) [mitochondrial membrane]
   Genes: TAZ1

1041. MLCL (1-16:1, 2-16:1, 4-18:1):PC (1-16:1, 2-18:1) acyltransferase, mitochondrial membrane (No1) (r_2745No1)
   monolysocardiolipin (1-16:1, 2-16:1, 4-18:1) [mitochondrial membrane] + phosphatidylcholine (1-16:1, 2-18:1) [mitochondrial membrane] + 8.2305e-06 prot_Q06510 [cytoplasm] -> 1-acylglycerophosphocholine (16:1) [mitochondrial membrane] + cardiolipin (1-16:1, 2-16:1, 3-18:1, 4-18:1) [mitochondrial membrane]
   Genes: TAZ1

1042. MLCL (1-16:0, 2-16:1, 4-18:1):PC (1-16:1, 2-18:1) acyltransferase, mitochondrial membrane (reversible) (No1) (r_2729_REVNo1)
   1-acylglycerophosphocholine (16:1) [mitochondrial membrane] + cardiolipin (1-16:0, 2-16:1, 3-18:1, 4-18:1) [mitochondrial membrane] + 8.2305e-06 prot_Q06510 [cytoplasm] -> monolysocardiolipin (1-16:0, 2-16:1, 4-18:1) [mitochondrial membrane] + phosphatidylcholine (1-16:1, 2-18:1) [mitochondrial membrane]
   Genes: TAZ1

1043. MLCL (1-18:0, 2-16:1, 4-18:1):PC (1-16:1, 2-18:1) acyltransferase, mitochondrial membrane (No1) (r_2761No1)
   monolysocardiolipin (1-18:0, 2-16:1, 4-18:1) [mitochondrial membrane] + phosphatidylcholine (1-16:1, 2-18:1) [mitochondrial membrane] + 8.2305e-06 prot_Q06510 [cytoplasm] -> 1-acylglycerophosphocholine (16:1) [mitochondrial membrane] + cardiolipin (1-18:0, 2-16:1, 3-18:1, 4-18:1) [mitochondrial membrane]
   Genes: TAZ1

1044. MLCL (1-16:1, 2-16:1, 4-18:1):PC (1-16:1, 2-18:1) acyltransferase, mitochondrial membrane (reversible) (No1) (r_2745_REVNo1)
   1-acylglycerophosphocholine (16:1) [mitochondrial membrane] + cardiolipin (1-16:1, 2-16:1, 3-18:1, 4-18:1) [mitochondrial membrane] + 8.2305e-06 prot_Q06510 [cytoplasm] -> monolysocardiolipin (1-16:1, 2-16:1, 4-18:1) [mitochondrial membrane] + phosphatidylcholine (1-16:1, 2-18:1) [mitochondrial membrane]
   Genes: TAZ1

1045. MLCL (1-18:1, 2-16:1, 4-18:1):PC (1-16:1, 2-18:1) acyltransferase, mitochondrial membrane (No1) (r_2777No1)
   monolysocardiolipin (1-18:1, 2-16:1, 4-18:1) [mitochondrial membrane] + phosphatidylcholine (1-16:1, 2-18:1) [mitochondrial membrane] + 8.2305e-06 prot_Q06510 [cytoplasm] -> 1-acylglycerophosphocholine (16:1) [mitochondrial membrane] + cardiolipin (1-18:1, 2-16:1, 3-18:1, 4-18:1) [mitochondrial membrane]
   Genes: TAZ1

1046. MLCL (1-18:0, 2-16:1, 4-18:1):PC (1-16:1, 2-16:1) acyltransferase, mitochondrial membrane (reversible) (No1) (r_2757_REVNo1)
   cardiolipin (1-18:0, 2-16:1, 3-16:1, 4-18:1) [mitochondrial membrane] + 1-acylglycerophosphocholine (16:1) [mitochondrial membrane] + 8.2305e-06 prot_Q06510 [cytoplasm] -> monolysocardiolipin (1-18:0, 2-16:1, 4-18:1) [mitochondrial membrane] + phosphatidylcholine (1-16:1, 2-16:1) [mitochondrial membrane]
   Genes: TAZ1

1047. MLCL (1-18:0, 2-16:1, 4-18:1):PC (1-16:0, 2-16:1) acyltransferase, mitochondrial membrane (No1) (r_2756No1)
   monolysocardiolipin (1-18:0, 2-16:1, 4-18:1) [mitochondrial membrane] + phosphatidylcholine (1-16:0, 2-16:1) [mitochondrial membrane] + 8.2305e-06 prot_Q06510 [cytoplasm] -> cardiolipin (1-18:0, 2-16:1, 3-16:1, 4-18:1) [mitochondrial membrane] + 1-acylglycerophosphocholine (16:0) [mitochondrial membrane]
   Genes: TAZ1

1048. CL (1-18:0, 2-16:1, 3-16:1, 4-18:1) phospholipase (1-position), mitochondrial membrane (No1) (r_2595No1)
   H2O [mitochondrial membrane] + cardiolipin (1-18:0, 2-16:1, 3-16:1, 4-18:1) [mitochondrial membrane] + 1.7253e-06 prot_P53264 [cytoplasm] -> H+ [mitochondrial membrane] + monolysocardiolipin (2-16:1, 3-16:1, 4-18:1) [mitochondrial membrane] + stearate [mitochondrial membrane]
   Genes: CLD1

1049. MLCL (1-18:0, 2-16:1, 4-18:1):PC (1-16:0, 2-16:1) acyltransferase, mitochondrial membrane (reversible) (No1) (r_2756_REVNo1)
   cardiolipin (1-18:0, 2-16:1, 3-16:1, 4-18:1) [mitochondrial membrane] + 1-acylglycerophosphocholine (16:0) [mitochondrial membrane] + 8.2305e-06 prot_Q06510 [cytoplasm] -> monolysocardiolipin (1-18:0, 2-16:1, 4-18:1) [mitochondrial membrane] + phosphatidylcholine (1-16:0, 2-16:1) [mitochondrial membrane]
   Genes: TAZ1

1050. MLCL (1-18:0, 2-16:1, 4-18:1):PC (1-16:1, 2-16:1) acyltransferase, mitochondrial membrane (No1) (r_2757No1)
   monolysocardiolipin (1-18:0, 2-16:1, 4-18:1) [mitochondrial membrane] + phosphatidylcholine (1-16:1, 2-16:1) [mitochondrial membrane] + 8.2305e-06 prot_Q06510 [cytoplasm] -> cardiolipin (1-18:0, 2-16:1, 3-16:1, 4-18:1) [mitochondrial membrane] + 1-acylglycerophosphocholine (16:1) [mitochondrial membrane]
   Genes: TAZ1

1051. MLCL (1-18:0, 2-16:1, 4-18:1):PC (1-18:0, 2-16:1) acyltransferase, mitochondrial membrane (reversible) (No1) (r_2758_REVNo1)
   cardiolipin (1-18:0, 2-16:1, 3-16:1, 4-18:1) [mitochondrial membrane] + 1-acylglycerophosphocholine (18:0) [mitochondrial membrane] + 8.2305e-06 prot_Q06510 [cytoplasm] -> monolysocardiolipin (1-18:0, 2-16:1, 4-18:1) [mitochondrial membrane] + phosphatidylcholine (1-18:0, 2-16:1) [mitochondrial membrane]
   Genes: TAZ1

1052. MLCL (1-18:0, 2-16:1, 4-18:1):PC (1-18:0, 2-16:1) acyltransferase, mitochondrial membrane (No1) (r_2758No1)
   monolysocardiolipin (1-18:0, 2-16:1, 4-18:1) [mitochondrial membrane] + phosphatidylcholine (1-18:0, 2-16:1) [mitochondrial membrane] + 8.2305e-06 prot_Q06510 [cytoplasm] -> cardiolipin (1-18:0, 2-16:1, 3-16:1, 4-18:1) [mitochondrial membrane] + 1-acylglycerophosphocholine (18:0) [mitochondrial membrane]
   Genes: TAZ1

1053. MLCL (1-18:0, 2-16:1, 4-18:1):PC (1-18:1, 2-16:1) acyltransferase, mitochondrial membrane (reversible) (No1) (r_2759_REVNo1)
   cardiolipin (1-18:0, 2-16:1, 3-16:1, 4-18:1) [mitochondrial membrane] + 1-acylglycerophosphocholine (18:1) [mitochondrial membrane] + 8.2305e-06 prot_Q06510 [cytoplasm] -> monolysocardiolipin (1-18:0, 2-16:1, 4-18:1) [mitochondrial membrane] + phosphatidylcholine (1-18:1, 2-16:1) [mitochondrial membrane]
   Genes: TAZ1

1054. MLCL (1-18:0, 2-16:1, 4-18:1):PC (1-18:1, 2-16:1) acyltransferase, mitochondrial membrane (No1) (r_2759No1)
   monolysocardiolipin (1-18:0, 2-16:1, 4-18:1) [mitochondrial membrane] + phosphatidylcholine (1-18:1, 2-16:1) [mitochondrial membrane] + 8.2305e-06 prot_Q06510 [cytoplasm] -> cardiolipin (1-18:0, 2-16:1, 3-16:1, 4-18:1) [mitochondrial membrane] + 1-acylglycerophosphocholine (18:1) [mitochondrial membrane]
   Genes: TAZ1

1055. MLCL (1-18:0, 2-16:1, 4-18:1):PC (1-18:1, 2-18:1) acyltransferase, mitochondrial membrane (reversible) (No1) (r_2763_REVNo1)
   1-acylglycerophosphocholine (18:1) [mitochondrial membrane] + cardiolipin (1-18:0, 2-16:1, 3-18:1, 4-18:1) [mitochondrial membrane] + 8.2305e-06 prot_Q06510 [cytoplasm] -> monolysocardiolipin (1-18:0, 2-16:1, 4-18:1) [mitochondrial membrane] + phosphatidylcholine (1-18:1, 2-18:1) [mitochondrial membrane]
   Genes: TAZ1

1056. MLCL (1-18:0, 2-16:1, 4-18:1):PC (1-16:0, 2-18:1) acyltransferase, mitochondrial membrane (No1) (r_2760No1)
   monolysocardiolipin (1-18:0, 2-16:1, 4-18:1) [mitochondrial membrane] + phosphatidylcholine (1-16:0, 2-18:1) [mitochondrial membrane] + 8.2305e-06 prot_Q06510 [cytoplasm] -> 1-acylglycerophosphocholine (16:0) [mitochondrial membrane] + cardiolipin (1-18:0, 2-16:1, 3-18:1, 4-18:1) [mitochondrial membrane]
   Genes: TAZ1

1057. MLCL (1-16:1, 2-16:1, 4-18:1):PC (1-16:0, 2-18:1) acyltransferase, mitochondrial membrane (reversible) (No1) (r_2744_REVNo1)
   1-acylglycerophosphocholine (16:0) [mitochondrial membrane] + cardiolipin (1-16:1, 2-16:1, 3-18:1, 4-18:1) [mitochondrial membrane] + 8.2305e-06 prot_Q06510 [cytoplasm] -> monolysocardiolipin (1-16:1, 2-16:1, 4-18:1) [mitochondrial membrane] + phosphatidylcholine (1-16:0, 2-18:1) [mitochondrial membrane]
   Genes: TAZ1

1058. MLCL (1-16:0, 2-18:1, 4-16:1):PC (1-16:0, 2-18:1) acyltransferase, mitochondrial membrane (No1) (r_2784No1)
   monolysocardiolipin (1-16:0, 2-18:1, 4-16:1) [mitochondrial membrane] + phosphatidylcholine (1-16:0, 2-18:1) [mitochondrial membrane] + 8.2305e-06 prot_Q06510 [cytoplasm] -> cardiolipin (1-16:0, 2-18:1, 3-18:1, 4-16:1) [mitochondrial membrane] + 1-acylglycerophosphocholine (16:0) [mitochondrial membrane]
   Genes: TAZ1

1059. CL (1-16:0, 2-18:1, 3-18:1, 4-16:1) phospholipase (1-position), mitochondrial membrane (No1) (r_2599No1)
   H2O [mitochondrial membrane] + cardiolipin (1-16:0, 2-18:1, 3-18:1, 4-16:1) [mitochondrial membrane] + 1.7253e-06 prot_P53264 [cytoplasm] -> H+ [mitochondrial membrane] + palmitate [mitochondrial membrane] + monolysocardiolipin (2-18:1, 3-18:1, 4-16:1) [mitochondrial membrane]
   Genes: CLD1

1060. MLCL (1-16:0, 2-18:1, 4-16:1):PC (1-16:0, 2-18:1) acyltransferase, mitochondrial membrane (reversible) (No1) (r_2784_REVNo1)
   cardiolipin (1-16:0, 2-18:1, 3-18:1, 4-16:1) [mitochondrial membrane] + 1-acylglycerophosphocholine (16:0) [mitochondrial membrane] + 8.2305e-06 prot_Q06510 [cytoplasm] -> monolysocardiolipin (1-16:0, 2-18:1, 4-16:1) [mitochondrial membrane] + phosphatidylcholine (1-16:0, 2-18:1) [mitochondrial membrane]
   Genes: TAZ1

1061. MLCL (1-16:0, 2-18:1, 4-16:1):PC (1-16:0, 2-16:1) acyltransferase, mitochondrial membrane (No1) (r_2780No1)
   monolysocardiolipin (1-16:0, 2-18:1, 4-16:1) [mitochondrial membrane] + phosphatidylcholine (1-16:0, 2-16:1) [mitochondrial membrane] + 8.2305e-06 prot_Q06510 [cytoplasm] -> cardiolipin (1-16:0, 2-18:1, 3-16:1, 4-16:1) [mitochondrial membrane] + 1-acylglycerophosphocholine (16:0) [mitochondrial membrane]
   Genes: TAZ1

1062. CL (1-16:0, 2-18:1, 3-16:1, 4-16:1) phospholipase (1-position), mitochondrial membrane (No1) (r_2597No1)
   H2O [mitochondrial membrane] + cardiolipin (1-16:0, 2-18:1, 3-16:1, 4-16:1) [mitochondrial membrane] + 1.7253e-06 prot_P53264 [cytoplasm] -> H+ [mitochondrial membrane] + palmitate [mitochondrial membrane] + monolysocardiolipin (2-18:1, 3-16:1, 4-16:1) [mitochondrial membrane]
   Genes: CLD1

1063. MLCL (1-16:0, 2-18:1, 4-16:1):PC (1-16:0, 2-16:1) acyltransferase, mitochondrial membrane (reversible) (No1) (r_2780_REVNo1)
   cardiolipin (1-16:0, 2-18:1, 3-16:1, 4-16:1) [mitochondrial membrane] + 1-acylglycerophosphocholine (16:0) [mitochondrial membrane] + 8.2305e-06 prot_Q06510 [cytoplasm] -> monolysocardiolipin (1-16:0, 2-18:1, 4-16:1) [mitochondrial membrane] + phosphatidylcholine (1-16:0, 2-16:1) [mitochondrial membrane]
   Genes: TAZ1

1064. MLCL (1-16:0, 2-18:1, 4-16:1):PC (1-16:1, 2-16:1) acyltransferase, mitochondrial membrane (No1) (r_2781No1)
   monolysocardiolipin (1-16:0, 2-18:1, 4-16:1) [mitochondrial membrane] + phosphatidylcholine (1-16:1, 2-16:1) [mitochondrial membrane] + 8.2305e-06 prot_Q06510 [cytoplasm] -> cardiolipin (1-16:0, 2-18:1, 3-16:1, 4-16:1) [mitochondrial membrane] + 1-acylglycerophosphocholine (16:1) [mitochondrial membrane]
   Genes: TAZ1

1065. MLCL (1-16:0, 2-18:1, 4-16:1):PC (1-16:1, 2-16:1) acyltransferase, mitochondrial membrane (reversible) (No1) (r_2781_REVNo1)
   cardiolipin (1-16:0, 2-18:1, 3-16:1, 4-16:1) [mitochondrial membrane] + 1-acylglycerophosphocholine (16:1) [mitochondrial membrane] + 8.2305e-06 prot_Q06510 [cytoplasm] -> monolysocardiolipin (1-16:0, 2-18:1, 4-16:1) [mitochondrial membrane] + phosphatidylcholine (1-16:1, 2-16:1) [mitochondrial membrane]
   Genes: TAZ1

1066. MLCL (1-16:0, 2-18:1, 4-16:1):PC (1-18:0, 2-16:1) acyltransferase, mitochondrial membrane (No1) (r_2782No1)
   monolysocardiolipin (1-16:0, 2-18:1, 4-16:1) [mitochondrial membrane] + phosphatidylcholine (1-18:0, 2-16:1) [mitochondrial membrane] + 8.2305e-06 prot_Q06510 [cytoplasm] -> cardiolipin (1-16:0, 2-18:1, 3-16:1, 4-16:1) [mitochondrial membrane] + 1-acylglycerophosphocholine (18:0) [mitochondrial membrane]
   Genes: TAZ1

1067. MLCL (1-16:0, 2-18:1, 4-16:1):PC (1-18:0, 2-16:1) acyltransferase, mitochondrial membrane (reversible) (No1) (r_2782_REVNo1)
   cardiolipin (1-16:0, 2-18:1, 3-16:1, 4-16:1) [mitochondrial membrane] + 1-acylglycerophosphocholine (18:0) [mitochondrial membrane] + 8.2305e-06 prot_Q06510 [cytoplasm] -> monolysocardiolipin (1-16:0, 2-18:1, 4-16:1) [mitochondrial membrane] + phosphatidylcholine (1-18:0, 2-16:1) [mitochondrial membrane]
   Genes: TAZ1

1068. MLCL (1-16:0, 2-18:1, 4-16:1):PC (1-18:1, 2-16:1) acyltransferase, mitochondrial membrane (No1) (r_2783No1)
   monolysocardiolipin (1-16:0, 2-18:1, 4-16:1) [mitochondrial membrane] + phosphatidylcholine (1-18:1, 2-16:1) [mitochondrial membrane] + 8.2305e-06 prot_Q06510 [cytoplasm] -> cardiolipin (1-16:0, 2-18:1, 3-16:1, 4-16:1) [mitochondrial membrane] + 1-acylglycerophosphocholine (18:1) [mitochondrial membrane]
   Genes: TAZ1

1069. MLCL (1-16:0, 2-18:1, 4-16:1):PC (1-18:1, 2-16:1) acyltransferase, mitochondrial membrane (reversible) (No1) (r_2783_REVNo1)
   cardiolipin (1-16:0, 2-18:1, 3-16:1, 4-16:1) [mitochondrial membrane] + 1-acylglycerophosphocholine (18:1) [mitochondrial membrane] + 8.2305e-06 prot_Q06510 [cytoplasm] -> monolysocardiolipin (1-16:0, 2-18:1, 4-16:1) [mitochondrial membrane] + phosphatidylcholine (1-18:1, 2-16:1) [mitochondrial membrane]
   Genes: TAZ1

1070. MLCL (1-16:0, 2-18:1, 4-16:1):PC (1-16:1, 2-18:1) acyltransferase, mitochondrial membrane (No1) (r_2785No1)
   monolysocardiolipin (1-16:0, 2-18:1, 4-16:1) [mitochondrial membrane] + phosphatidylcholine (1-16:1, 2-18:1) [mitochondrial membrane] + 8.2305e-06 prot_Q06510 [cytoplasm] -> cardiolipin (1-16:0, 2-18:1, 3-18:1, 4-16:1) [mitochondrial membrane] + 1-acylglycerophosphocholine (16:1) [mitochondrial membrane]
   Genes: TAZ1

1071. MLCL (1-16:0, 2-18:1, 4-16:1):PC (1-16:1, 2-18:1) acyltransferase, mitochondrial membrane (reversible) (No1) (r_2785_REVNo1)
   cardiolipin (1-16:0, 2-18:1, 3-18:1, 4-16:1) [mitochondrial membrane] + 1-acylglycerophosphocholine (16:1) [mitochondrial membrane] + 8.2305e-06 prot_Q06510 [cytoplasm] -> monolysocardiolipin (1-16:0, 2-18:1, 4-16:1) [mitochondrial membrane] + phosphatidylcholine (1-16:1, 2-18:1) [mitochondrial membrane]
   Genes: TAZ1

1072. MLCL (1-16:0, 2-18:1, 4-16:1):PC (1-18:0, 2-18:1) acyltransferase, mitochondrial membrane (No1) (r_2786No1)
   monolysocardiolipin (1-16:0, 2-18:1, 4-16:1) [mitochondrial membrane] + phosphatidylcholine (1-18:0, 2-18:1) [mitochondrial membrane] + 8.2305e-06 prot_Q06510 [cytoplasm] -> cardiolipin (1-16:0, 2-18:1, 3-18:1, 4-16:1) [mitochondrial membrane] + 1-acylglycerophosphocholine (18:0) [mitochondrial membrane]
   Genes: TAZ1

1073. MLCL (1-16:0, 2-18:1, 4-16:1):PC (1-18:0, 2-18:1) acyltransferase, mitochondrial membrane (reversible) (No1) (r_2786_REVNo1)
   cardiolipin (1-16:0, 2-18:1, 3-18:1, 4-16:1) [mitochondrial membrane] + 1-acylglycerophosphocholine (18:0) [mitochondrial membrane] + 8.2305e-06 prot_Q06510 [cytoplasm] -> monolysocardiolipin (1-16:0, 2-18:1, 4-16:1) [mitochondrial membrane] + phosphatidylcholine (1-18:0, 2-18:1) [mitochondrial membrane]
   Genes: TAZ1

1074. MLCL (1-16:0, 2-18:1, 4-16:1):PC (1-18:1, 2-18:1) acyltransferase, mitochondrial membrane (No1) (r_2787No1)
   monolysocardiolipin (1-16:0, 2-18:1, 4-16:1) [mitochondrial membrane] + phosphatidylcholine (1-18:1, 2-18:1) [mitochondrial membrane] + 8.2305e-06 prot_Q06510 [cytoplasm] -> cardiolipin (1-16:0, 2-18:1, 3-18:1, 4-16:1) [mitochondrial membrane] + 1-acylglycerophosphocholine (18:1) [mitochondrial membrane]
   Genes: TAZ1

1075. MLCL (1-16:0, 2-18:1, 4-16:1):PC (1-18:1, 2-18:1) acyltransferase, mitochondrial membrane (reversible) (No1) (r_2787_REVNo1)
   cardiolipin (1-16:0, 2-18:1, 3-18:1, 4-16:1) [mitochondrial membrane] + 1-acylglycerophosphocholine (18:1) [mitochondrial membrane] + 8.2305e-06 prot_Q06510 [cytoplasm] -> monolysocardiolipin (1-16:0, 2-18:1, 4-16:1) [mitochondrial membrane] + phosphatidylcholine (1-18:1, 2-18:1) [mitochondrial membrane]
   Genes: TAZ1

1076. MLCL (1-18:0, 2-16:1, 4-18:1):PC (1-18:1, 2-18:1) acyltransferase, mitochondrial membrane (No1) (r_2763No1)
   monolysocardiolipin (1-18:0, 2-16:1, 4-18:1) [mitochondrial membrane] + phosphatidylcholine (1-18:1, 2-18:1) [mitochondrial membrane] + 8.2305e-06 prot_Q06510 [cytoplasm] -> 1-acylglycerophosphocholine (18:1) [mitochondrial membrane] + cardiolipin (1-18:0, 2-16:1, 3-18:1, 4-18:1) [mitochondrial membrane]
   Genes: TAZ1

1077. MLCL (1-18:1, 2-16:1, 4-18:1):PC (1-18:1, 2-18:1) acyltransferase, mitochondrial membrane (reversible) (No1) (r_2779_REVNo1)
   1-acylglycerophosphocholine (18:1) [mitochondrial membrane] + cardiolipin (1-18:1, 2-16:1, 3-18:1, 4-18:1) [mitochondrial membrane] + 8.2305e-06 prot_Q06510 [cytoplasm] -> monolysocardiolipin (1-18:1, 2-16:1, 4-18:1) [mitochondrial membrane] + phosphatidylcholine (1-18:1, 2-18:1) [mitochondrial membrane]
   Genes: TAZ1

1078. MLCL (1-18:1, 2-16:1, 4-18:1):PC (1-18:0, 2-18:1) acyltransferase, mitochondrial membrane (No1) (r_2778No1)
   monolysocardiolipin (1-18:1, 2-16:1, 4-18:1) [mitochondrial membrane] + phosphatidylcholine (1-18:0, 2-18:1) [mitochondrial membrane] + 8.2305e-06 prot_Q06510 [cytoplasm] -> 1-acylglycerophosphocholine (18:0) [mitochondrial membrane] + cardiolipin (1-18:1, 2-16:1, 3-18:1, 4-18:1) [mitochondrial membrane]
   Genes: TAZ1

1079. MLCL (1-16:0, 2-16:1, 4-18:1):PC (1-18:0, 2-18:1) acyltransferase, mitochondrial membrane (reversible) (No1) (r_2730_REVNo1)
   1-acylglycerophosphocholine (18:0) [mitochondrial membrane] + cardiolipin (1-16:0, 2-16:1, 3-18:1, 4-18:1) [mitochondrial membrane] + 8.2305e-06 prot_Q06510 [cytoplasm] -> monolysocardiolipin (1-16:0, 2-16:1, 4-18:1) [mitochondrial membrane] + phosphatidylcholine (1-18:0, 2-18:1) [mitochondrial membrane]
   Genes: TAZ1

1080. MLCL (1-18:0, 2-16:1, 4-18:1):PC (1-18:0, 2-18:1) acyltransferase, mitochondrial membrane (No1) (r_2762No1)
   monolysocardiolipin (1-18:0, 2-16:1, 4-18:1) [mitochondrial membrane] + phosphatidylcholine (1-18:0, 2-18:1) [mitochondrial membrane] + 8.2305e-06 prot_Q06510 [cytoplasm] -> 1-acylglycerophosphocholine (18:0) [mitochondrial membrane] + cardiolipin (1-18:0, 2-16:1, 3-18:1, 4-18:1) [mitochondrial membrane]
   Genes: TAZ1

1081. MLCL (1-16:1, 2-16:1, 4-18:1):PC (1-18:0, 2-18:1) acyltransferase, mitochondrial membrane (reversible) (No1) (r_2746_REVNo1)
   1-acylglycerophosphocholine (18:0) [mitochondrial membrane] + cardiolipin (1-16:1, 2-16:1, 3-18:1, 4-18:1) [mitochondrial membrane] + 8.2305e-06 prot_Q06510 [cytoplasm] -> monolysocardiolipin (1-16:1, 2-16:1, 4-18:1) [mitochondrial membrane] + phosphatidylcholine (1-18:0, 2-18:1) [mitochondrial membrane]
   Genes: TAZ1

1082. MLCL (1-16:0, 2-18:1, 4-18:1):PC (1-18:0, 2-18:1) acyltransferase, mitochondrial membrane (No1) (r_2794No1)
   monolysocardiolipin (1-16:0, 2-18:1, 4-18:1) [mitochondrial membrane] + phosphatidylcholine (1-18:0, 2-18:1) [mitochondrial membrane] + 8.2305e-06 prot_Q06510 [cytoplasm] -> 1-acylglycerophosphocholine (18:0) [mitochondrial membrane] + cardiolipin (1-16:0, 2-18:1, 3-18:1, 4-18:1) [mitochondrial membrane]
   Genes: TAZ1

1083. MLCL (1-18:0, 2-16:1, 4-18:1):PC (1-18:0, 2-18:1) acyltransferase, mitochondrial membrane (reversible) (No1) (r_2762_REVNo1)
   1-acylglycerophosphocholine (18:0) [mitochondrial membrane] + cardiolipin (1-18:0, 2-16:1, 3-18:1, 4-18:1) [mitochondrial membrane] + 8.2305e-06 prot_Q06510 [cytoplasm] -> monolysocardiolipin (1-18:0, 2-16:1, 4-18:1) [mitochondrial membrane] + phosphatidylcholine (1-18:0, 2-18:1) [mitochondrial membrane]
   Genes: TAZ1

1084. MLCL (1-16:1, 2-18:1, 4-18:1):PC (1-18:0, 2-18:1) acyltransferase, mitochondrial membrane (No1) (r_2810No1)
   monolysocardiolipin (1-16:1, 2-18:1, 4-18:1) [mitochondrial membrane] + phosphatidylcholine (1-18:0, 2-18:1) [mitochondrial membrane] + 8.2305e-06 prot_Q06510 [cytoplasm] -> 1-acylglycerophosphocholine (18:0) [mitochondrial membrane] + cardiolipin (1-16:1, 2-18:1, 3-18:1, 4-18:1) [mitochondrial membrane]
   Genes: TAZ1

1085. MLCL (1-18:1, 2-16:1, 4-18:1):PC (1-18:0, 2-18:1) acyltransferase, mitochondrial membrane (reversible) (No1) (r_2778_REVNo1)
   1-acylglycerophosphocholine (18:0) [mitochondrial membrane] + cardiolipin (1-18:1, 2-16:1, 3-18:1, 4-18:1) [mitochondrial membrane] + 8.2305e-06 prot_Q06510 [cytoplasm] -> monolysocardiolipin (1-18:1, 2-16:1, 4-18:1) [mitochondrial membrane] + phosphatidylcholine (1-18:0, 2-18:1) [mitochondrial membrane]
   Genes: TAZ1

1086. MLCL (1-18:1, 2-16:1, 4-18:1):PC (1-18:1, 2-18:1) acyltransferase, mitochondrial membrane (No1) (r_2779No1)
   monolysocardiolipin (1-18:1, 2-16:1, 4-18:1) [mitochondrial membrane] + phosphatidylcholine (1-18:1, 2-18:1) [mitochondrial membrane] + 8.2305e-06 prot_Q06510 [cytoplasm] -> 1-acylglycerophosphocholine (18:1) [mitochondrial membrane] + cardiolipin (1-18:1, 2-16:1, 3-18:1, 4-18:1) [mitochondrial membrane]
   Genes: TAZ1

1087. MLCL (1-16:0, 2-18:1, 4-18:1):PC (1-18:1, 2-16:1) acyltransferase, mitochondrial membrane (reversible) (No1) (r_2791_REVNo1)
   cardiolipin (1-16:0, 2-18:1, 3-16:1, 4-18:1) [mitochondrial membrane] + 1-acylglycerophosphocholine (18:1) [mitochondrial membrane] + 8.2305e-06 prot_Q06510 [cytoplasm] -> monolysocardiolipin (1-16:0, 2-18:1, 4-18:1) [mitochondrial membrane] + phosphatidylcholine (1-18:1, 2-16:1) [mitochondrial membrane]
   Genes: TAZ1

1088. MLCL (1-16:0, 2-18:1, 4-18:1):PC (1-16:0, 2-16:1) acyltransferase, mitochondrial membrane (No1) (r_2788No1)
   monolysocardiolipin (1-16:0, 2-18:1, 4-18:1) [mitochondrial membrane] + phosphatidylcholine (1-16:0, 2-16:1) [mitochondrial membrane] + 8.2305e-06 prot_Q06510 [cytoplasm] -> cardiolipin (1-16:0, 2-18:1, 3-16:1, 4-18:1) [mitochondrial membrane] + 1-acylglycerophosphocholine (16:0) [mitochondrial membrane]
   Genes: TAZ1

1089. CL (1-16:0, 2-18:1, 3-16:1, 4-18:1) phospholipase (1-position), mitochondrial membrane (No1) (r_2601No1)
   H2O [mitochondrial membrane] + cardiolipin (1-16:0, 2-18:1, 3-16:1, 4-18:1) [mitochondrial membrane] + 1.7253e-06 prot_P53264 [cytoplasm] -> H+ [mitochondrial membrane] + palmitate [mitochondrial membrane] + monolysocardiolipin (2-18:1, 3-16:1, 4-18:1) [mitochondrial membrane]
   Genes: CLD1

1090. MLCL (1-16:0, 2-18:1, 4-18:1):PC (1-16:0, 2-16:1) acyltransferase, mitochondrial membrane (reversible) (No1) (r_2788_REVNo1)
   cardiolipin (1-16:0, 2-18:1, 3-16:1, 4-18:1) [mitochondrial membrane] + 1-acylglycerophosphocholine (16:0) [mitochondrial membrane] + 8.2305e-06 prot_Q06510 [cytoplasm] -> monolysocardiolipin (1-16:0, 2-18:1, 4-18:1) [mitochondrial membrane] + phosphatidylcholine (1-16:0, 2-16:1) [mitochondrial membrane]
   Genes: TAZ1

1091. MLCL (1-16:0, 2-18:1, 4-18:1):PC (1-16:1, 2-16:1) acyltransferase, mitochondrial membrane (No1) (r_2789No1)
   monolysocardiolipin (1-16:0, 2-18:1, 4-18:1) [mitochondrial membrane] + phosphatidylcholine (1-16:1, 2-16:1) [mitochondrial membrane] + 8.2305e-06 prot_Q06510 [cytoplasm] -> cardiolipin (1-16:0, 2-18:1, 3-16:1, 4-18:1) [mitochondrial membrane] + 1-acylglycerophosphocholine (16:1) [mitochondrial membrane]
   Genes: TAZ1

1092. MLCL (1-16:0, 2-18:1, 4-18:1):PC (1-16:1, 2-16:1) acyltransferase, mitochondrial membrane (reversible) (No1) (r_2789_REVNo1)
   cardiolipin (1-16:0, 2-18:1, 3-16:1, 4-18:1) [mitochondrial membrane] + 1-acylglycerophosphocholine (16:1) [mitochondrial membrane] + 8.2305e-06 prot_Q06510 [cytoplasm] -> monolysocardiolipin (1-16:0, 2-18:1, 4-18:1) [mitochondrial membrane] + phosphatidylcholine (1-16:1, 2-16:1) [mitochondrial membrane]
   Genes: TAZ1

1093. MLCL (1-16:0, 2-18:1, 4-18:1):PC (1-18:0, 2-16:1) acyltransferase, mitochondrial membrane (No1) (r_2790No1)
   monolysocardiolipin (1-16:0, 2-18:1, 4-18:1) [mitochondrial membrane] + phosphatidylcholine (1-18:0, 2-16:1) [mitochondrial membrane] + 8.2305e-06 prot_Q06510 [cytoplasm] -> cardiolipin (1-16:0, 2-18:1, 3-16:1, 4-18:1) [mitochondrial membrane] + 1-acylglycerophosphocholine (18:0) [mitochondrial membrane]
   Genes: TAZ1

1094. MLCL (1-16:0, 2-18:1, 4-18:1):PC (1-18:0, 2-16:1) acyltransferase, mitochondrial membrane (reversible) (No1) (r_2790_REVNo1)
   cardiolipin (1-16:0, 2-18:1, 3-16:1, 4-18:1) [mitochondrial membrane] + 1-acylglycerophosphocholine (18:0) [mitochondrial membrane] + 8.2305e-06 prot_Q06510 [cytoplasm] -> monolysocardiolipin (1-16:0, 2-18:1, 4-18:1) [mitochondrial membrane] + phosphatidylcholine (1-18:0, 2-16:1) [mitochondrial membrane]
   Genes: TAZ1

1095. MLCL (1-16:0, 2-18:1, 4-18:1):PC (1-18:1, 2-16:1) acyltransferase, mitochondrial membrane (No1) (r_2791No1)
   monolysocardiolipin (1-16:0, 2-18:1, 4-18:1) [mitochondrial membrane] + phosphatidylcholine (1-18:1, 2-16:1) [mitochondrial membrane] + 8.2305e-06 prot_Q06510 [cytoplasm] -> cardiolipin (1-16:0, 2-18:1, 3-16:1, 4-18:1) [mitochondrial membrane] + 1-acylglycerophosphocholine (18:1) [mitochondrial membrane]
   Genes: TAZ1

1096. MLCL (1-16:0, 2-18:1, 4-18:1):PC (1-18:1, 2-18:1) acyltransferase, mitochondrial membrane (reversible) (No1) (r_2795_REVNo1)
   1-acylglycerophosphocholine (18:1) [mitochondrial membrane] + cardiolipin (1-16:0, 2-18:1, 3-18:1, 4-18:1) [mitochondrial membrane] + 8.2305e-06 prot_Q06510 [cytoplasm] -> monolysocardiolipin (1-16:0, 2-18:1, 4-18:1) [mitochondrial membrane] + phosphatidylcholine (1-18:1, 2-18:1) [mitochondrial membrane]
   Genes: TAZ1

1097. MLCL (1-16:0, 2-18:1, 4-18:1):PC (1-16:0, 2-18:1) acyltransferase, mitochondrial membrane (No1) (r_2792No1)
   monolysocardiolipin (1-16:0, 2-18:1, 4-18:1) [mitochondrial membrane] + phosphatidylcholine (1-16:0, 2-18:1) [mitochondrial membrane] + 8.2305e-06 prot_Q06510 [cytoplasm] -> 1-acylglycerophosphocholine (16:0) [mitochondrial membrane] + cardiolipin (1-16:0, 2-18:1, 3-18:1, 4-18:1) [mitochondrial membrane]
   Genes: TAZ1

1098. MLCL (1-18:0, 2-16:1, 4-18:1):PC (1-16:0, 2-18:1) acyltransferase, mitochondrial membrane (reversible) (No1) (r_2760_REVNo1)
   1-acylglycerophosphocholine (16:0) [mitochondrial membrane] + cardiolipin (1-18:0, 2-16:1, 3-18:1, 4-18:1) [mitochondrial membrane] + 8.2305e-06 prot_Q06510 [cytoplasm] -> monolysocardiolipin (1-18:0, 2-16:1, 4-18:1) [mitochondrial membrane] + phosphatidylcholine (1-16:0, 2-18:1) [mitochondrial membrane]
   Genes: TAZ1

1099. MLCL (1-18:1, 2-16:1, 4-18:1):PC (1-16:0, 2-18:1) acyltransferase, mitochondrial membrane (reversible) (No1) (r_2776_REVNo1)
   1-acylglycerophosphocholine (16:0) [mitochondrial membrane] + cardiolipin (1-18:1, 2-16:1, 3-18:1, 4-18:1) [mitochondrial membrane] + 8.2305e-06 prot_Q06510 [cytoplasm] -> monolysocardiolipin (1-18:1, 2-16:1, 4-18:1) [mitochondrial membrane] + phosphatidylcholine (1-16:0, 2-18:1) [mitochondrial membrane]
   Genes: TAZ1

1100. MLCL (1-16:0, 2-18:1, 4-18:1):PC (1-16:0, 2-18:1) acyltransferase, mitochondrial membrane (reversible) (No1) (r_2792_REVNo1)
   1-acylglycerophosphocholine (16:0) [mitochondrial membrane] + cardiolipin (1-16:0, 2-18:1, 3-18:1, 4-18:1) [mitochondrial membrane] + 8.2305e-06 prot_Q06510 [cytoplasm] -> monolysocardiolipin (1-16:0, 2-18:1, 4-18:1) [mitochondrial membrane] + phosphatidylcholine (1-16:0, 2-18:1) [mitochondrial membrane]
   Genes: TAZ1

1101. MLCL (1-16:0, 2-18:1, 4-18:1):PC (1-16:1, 2-18:1) acyltransferase, mitochondrial membrane (No1) (r_2793No1)
   monolysocardiolipin (1-16:0, 2-18:1, 4-18:1) [mitochondrial membrane] + phosphatidylcholine (1-16:1, 2-18:1) [mitochondrial membrane] + 8.2305e-06 prot_Q06510 [cytoplasm] -> 1-acylglycerophosphocholine (16:1) [mitochondrial membrane] + cardiolipin (1-16:0, 2-18:1, 3-18:1, 4-18:1) [mitochondrial membrane]
   Genes: TAZ1

1102. MLCL (1-18:0, 2-16:1, 4-18:1):PC (1-16:1, 2-18:1) acyltransferase, mitochondrial membrane (reversible) (No1) (r_2761_REVNo1)
   1-acylglycerophosphocholine (16:1) [mitochondrial membrane] + cardiolipin (1-18:0, 2-16:1, 3-18:1, 4-18:1) [mitochondrial membrane] + 8.2305e-06 prot_Q06510 [cytoplasm] -> monolysocardiolipin (1-18:0, 2-16:1, 4-18:1) [mitochondrial membrane] + phosphatidylcholine (1-16:1, 2-18:1) [mitochondrial membrane]
   Genes: TAZ1

1103. MLCL (1-16:1, 2-18:1, 4-18:1):PC (1-16:1, 2-18:1) acyltransferase, mitochondrial membrane (No1) (r_2809No1)
   monolysocardiolipin (1-16:1, 2-18:1, 4-18:1) [mitochondrial membrane] + phosphatidylcholine (1-16:1, 2-18:1) [mitochondrial membrane] + 8.2305e-06 prot_Q06510 [cytoplasm] -> 1-acylglycerophosphocholine (16:1) [mitochondrial membrane] + cardiolipin (1-16:1, 2-18:1, 3-18:1, 4-18:1) [mitochondrial membrane]
   Genes: TAZ1

1104. MLCL (1-18:1, 2-16:1, 4-18:1):PC (1-16:1, 2-18:1) acyltransferase, mitochondrial membrane (reversible) (No1) (r_2777_REVNo1)
   1-acylglycerophosphocholine (16:1) [mitochondrial membrane] + cardiolipin (1-18:1, 2-16:1, 3-18:1, 4-18:1) [mitochondrial membrane] + 8.2305e-06 prot_Q06510 [cytoplasm] -> monolysocardiolipin (1-18:1, 2-16:1, 4-18:1) [mitochondrial membrane] + phosphatidylcholine (1-16:1, 2-18:1) [mitochondrial membrane]
   Genes: TAZ1